Organism: Methylomagnum ishizawai. Proteins placed by automatic annotation (unreviewed entries).

Sub-pathway: acetyl-CoA from acetate
Step 1 of 2: acetate kinase (EC 2.7.2.1). Genes: ackA (SAMN02949497_1544, A0A1Y6D2M5)
  acetate + ATP = acetyl phosphate + ADP [RHEA:11352]
Step 2 of 2: phosphate acetyltransferase (EC 2.3.1.8). Genes: SAMN02949497_1545 (A0A1Y6CVB0)
  acetyl-CoA + phosphate = acetyl phosphate + CoA [RHEA:19521]

Pathway: acetyl-CoA biosynthesis (metabolic intermediate biosynthesis) in Methylomagnum ishizawai.
